Path2Models BMID000000140914: Naphthalene degradation
Organism: Xanthomonas albilineans (strain GPE PC73 / CFBP 7063)
2 reactions and 2 genes.
The model assigns no subsystems; reactions are grouped by the KEGG pathway of their KEGG reaction, so a group may be only a fragment of its pathway. Arrows are two-way because the pipeline did not curate directions.

- H(+) + NADH(2-) + 1-naphthaldehyde ⇌ (1-naphthyl)methanol + NAD(+) in the intracellular. 1-hydroxymethylnaphthalene:NAD+ oxidoreductase (EC 1.1.1.1), encoded by XALc_0862 or XALc_1049.
- H(+) + NADH(2-) + 2-naphthaldehyde ⇌ (2-naphthyl)methanol + NAD(+) in the intracellular. (2-naphthyl)methanol:NAD+ oxidoreductase (EC 1.1.1.1, 1.1.1.90), encoded by XALc_0862 or XALc_1049.